Molybdopterin biosynthesis in Psilocybe cyanescens

Class: Cofactor biosynthesis. Proteins placed by automatic annotation (unreviewed entries).

Member: molybdopterin molybdotransferase (EC 2.10.1.1); molybdopterin adenylyltransferase (EC 2.7.7.75). Genes: CVT25_007444 (A0A409XVN7)
  adenylyl-molybdopterin + molybdate = Mo-molybdopterin + AMP + H(+) [RHEA:35047]
  molybdopterin + ATP + H(+) = adenylyl-molybdopterin + diphosphate [RHEA:31331]
Member: GTP 3',8-cyclase (EC 4.1.99.22). Genes: CVT25_002693 (A0A409WLJ1)
  GTP + AH2 + S-adenosyl-L-methionine = (8S)-3',8-cyclo-7,8-dihydroguanosine 5'-triphosphate + 5'-deoxyadenosine + L-methionine + A + H(+) [RHEA:49576]
